2-deoxy-D-ribose 1-phosphate degradation in Nanchangia anserum

Class: Carbohydrate degradation. Proteins placed by automatic annotation (unreviewed entries).

Sub-pathway: D-glyceraldehyde 3-phosphate and acetaldehyde from 2-deoxy-alpha-D-ribose 1-phosphate
Step 2 of 2: deoxyribose-phosphate aldolase (EC 4.1.2.4). Genes: deoC (H8R10_05375, A0A8I0GCB5)
  2-deoxy-D-ribose 5-phosphate = D-glyceraldehyde 3-phosphate + acetaldehyde [RHEA:12821]
